A KEGG organism pathway
Organism: Cylindrospermum stagnale (Prokaryotes > Bacteria > Cyanobacteriota > Cylindrospermum)
Derived from the reference map by orthology, which does not show that the pathway is active here.

## Reaction sequence 1
1) D-Glucose 1-phosphate => UDP-glucose. UTP + D-Glucose 1-phosphate <=> Diphosphate + UDP-glucose (R00289, EC 2.7.7.9). Catalysed by UTP---glucose-1-phosphate uridylyltransferase: Cylst_3834.
2) UDP-glucose => UDP-6-sulfoquinovose. UDP-glucose + Sulfite <=> UDP-6-sulfoquinovose + H2O (R05775, EC 3.13.1.1). Catalysed by UDP-sulfoquinovose synthase: Cylst_3078.
3) UDP-6-sulfoquinovose + 1,2-Diacyl-sn-glycerol => Sulfoquinovosyldiacylglycerol. UDP-6-sulfoquinovose + 1,2-Diacyl-sn-glycerol <=> Sulfoquinovosyldiacylglycerol + UDP (R06867). Catalysed by sulfoquinovosyltransferase: Cylst_3077.

## Further reactions
- (2R)-3-Sulfolactate <=> 3-Sulfopyruvate. (2R)-3-Sulfolactate + NAD+ <=> 3-Sulfopyruvate + NADH + H+ (R07136, EC 1.1.1.37). Catalysed by malate dehydrogenase: Cylst_4943.

This pathway is Sulfoquinovose metabolism - Cylindrospermum stagnale.
KEGG pathway csg00566

## Modules complete in this genome
- Sulfoquinovosyldiacylglycerol (SQDG) biosynthesis, glucose-1P => SQDG (M01048)
